GDP-L-fucose biosynthesis via de novo pathway in Giesbergeria anulus

Class: Nucleotide-sugar biosynthesis. Proteins placed by automatic annotation (unreviewed entries).

Sub-pathway: GDP-L-fucose from GDP-alpha-D-mannose
Step 2 of 2: GDP-L-fucose synthase (EC 1.1.1.271). Genes: fcl (SAMN02982919_01688, A0A1H9L7S5)
  GDP-beta-L-fucose + NADP(+) = GDP-4-dehydro-alpha-D-rhamnose + NADPH + H(+) [RHEA:18885]
